Amino acid metabolism > degradation > aromatic amino acid > tyrosine
Malus domestica, MapMan bin assignment (PLAZA 5.0)

Identifier: 4.2.8.4
Parent bin: Amino acid metabolism > degradation > aromatic amino acid
Child terms with annotated genes: Amino acid metabolism > degradation > aromatic amino acid > tyrosine > tyrosine aminotransferase (TAT) (4); Amino acid metabolism > degradation > aromatic amino acid > tyrosine > homogentisate dioxygenase (2); Amino acid metabolism > degradation > aromatic amino acid > tyrosine > maleylacetoacetate isomerase (4); Amino acid metabolism > degradation > aromatic amino acid > tyrosine > fumarylacetoacetate hydrolase (FAH) (1)

Amino acid metabolism > degradation > aromatic amino acid > tyrosine > tyrosine aminotransferase (TAT) (4):
MD03G1234800, MD11G1255300, MD17G1234900, MD17G1235000

Amino acid metabolism > degradation > aromatic amino acid > tyrosine > homogentisate dioxygenase (2):
MD03G1237500 MD03G1237300

Amino acid metabolism > degradation > aromatic amino acid > tyrosine > maleylacetoacetate isomerase (4):
MD02G1204200, MD07G1121100, MD08G1250500, MD15G1445700

Amino acid metabolism > degradation > aromatic amino acid > tyrosine > fumarylacetoacetate hydrolase (FAH) (1):
MD10G1331100
